Glycerophospholipid metabolism - Thermohahella caldifontis
KEGG pathway tcd00564
Organism: Thermohahella caldifontis (Prokaryotes > Bacteria > other Gammaproteobacteria > Thermohahella)
Projected from a reference pathway through KEGG orthologs, so not all of it need apply to this organism.
Only part of this genome's gene assignments is listed here.
Class: Metabolism > Lipid metabolism

## Reactions
* Phosphatidylserine => Phosphatidylethanolamine. Phosphatidylserine <=> Phosphatidylethanolamine + CO2 (R02055, EC 4.1.1.65). Catalysed by phosphatidylserine decarboxylase: asd (AAIA72_07195).
* Phosphatidylcholine => 1-Acyl-sn-glycero-3-phosphocholine. Phosphatidylcholine + H2O <=> 1-Acyl-sn-glycero-3-phosphocholine + Fatty acid (R01315, EC 3.1.1.4). Catalysed by phospholipase A1/A2: AAIA72_07260.
* Phosphatidylcholine => 2-Acyl-sn-glycero-3-phosphocholine. Phosphatidylcholine + H2O <=> 2-Acyl-sn-glycero-3-phosphocholine + Fatty acid (R01316, EC 3.1.1.32). Catalysed by phospholipase A1/A2: AAIA72_07260.
* sn-Glycerol 3-phosphate => 1-Acyl-sn-glycerol 3-phosphate. sn-Glycerol 3-phosphate + Acyl-CoA <=> 1-Acyl-sn-glycerol 3-phosphate + CoA (R00851, EC 2.3.1.15). Catalysed by glycerol-3-phosphate O-acyltransferase: plsB (AAIA72_00515).
* Phosphatidylserine => 2-Acyl-sn-glycero-3-phosphoserine. Phosphatidylserine + H2O <=> 2-Acyl-sn-glycero-3-phosphoserine + Fatty acid (R04034, EC 3.1.1.32). Catalysed by phospholipase A1/A2: AAIA72_07260.
* Phosphatidylethanolamine => 1-Acyl-sn-glycero-3-phosphoethanolamine. Phosphatidylethanolamine + H2O <=> 1-Acyl-sn-glycero-3-phosphoethanolamine + Fatty acid (R02053, EC 3.1.1.4). Catalysed by phospholipase A1/A2: AAIA72_07260.
* Phosphatidylethanolamine => 2-Acyl-sn-glycero-3-phosphoethanolamine. Phosphatidylethanolamine + H2O <=> 2-Acyl-sn-glycero-3-phosphoethanolamine + Fatty acid (R02054, EC 3.1.1.32). Catalysed by phospholipase A1/A2: AAIA72_07260.
* CDP-diacylglycerol => Phosphatidylglycerophosphate. CDP-diacylglycerol + sn-Glycerol 3-phosphate <=> CMP + Phosphatidylglycerophosphate (R01801, EC 2.7.8.5). Catalysed by CDP-diacylglycerol---glycerol-3-phosphate 3-phosphatidyltransferase: pgsA (AAIA72_02905).
* CDP-diacylglycerol + Phosphatidylglycerol => Cardiolipin. Phosphatidylglycerol + CDP-diacylglycerol <=> Cardiolipin + CMP (R02030, EC 2.7.8.41). Catalysed by cardiolipin synthase (CMP-forming): AAIA72_04435.

## Modules complete in this genome
* Phosphatidylethanolamine (PE) biosynthesis, PA => PS => PE (M00093)
